Organism: Thermomicrobium roseum DSM 5159. Proteins placed by automatic annotation (unreviewed entries).

Sub-pathway: isocitrate from oxaloacetate
Step 1 of 2: citrate synthase (unknown stereospecificity) (EC 2.3.3.16); citrate (Si)-synthase (EC 2.3.3.1); 2-methylcitrate synthase (EC 2.3.3.5). Genes: citZ (trd_A0503, B9L3Y9)
  oxaloacetate + acetyl-CoA + H2O = citrate + CoA + H(+) [RHEA:16845]
  propanoyl-CoA + oxaloacetate + H2O = (2S,3S)-2-methylcitrate + CoA + H(+) [RHEA:23780]
Step 2 of 2: aconitate hydratase (EC 4.2.1.3). Genes: acnA (trd_A0562, B9L448)
  citrate = D-threo-isocitrate [RHEA:10336]

Sub-pathway: succinate from succinyl-CoA (ligase route)
Step 1 of 1: succinate--CoA ligase (ADP-forming) (EC 6.2.1.5); succinate--CoA ligase (GDP-forming) (EC 6.2.1.4). Genes: sucD (trd_1803, B9L192), sucC (trd_1804, B9L193)
  succinate + ATP + CoA = succinyl-CoA + ADP + phosphate [RHEA:17661]
  GTP + succinate + CoA = succinyl-CoA + GDP + phosphate [RHEA:22120]

Sub-pathway: fumarate from succinate (eukaryal route)
Step 1 of 1: succinate dehydrogenase (EC 1.3.5.1). Genes: nadB (trd_0331, B9KXY9)
  a quinone + succinate = fumarate + a quinol [RHEA:40523]

Not placed at a step:
Other members. Genes: trd_A0175 (B9L311)

Pathway: tricarboxylic acid cycle (carbohydrate metabolism) in Thermomicrobium roseum DSM 5159.
